# Vesicle trafficking > post-Golgi trafficking > clathrin coated vesicle (CCV) machinery > CCV accessory factor activities > clathrin uncoating protein (AUL)

Organism: Ceratophyllum demersum
Source: MapMan bin assignment (PLAZA 5.0)

Genes assigned to this bin (7):
CDE01G0016, CDE02G0202, CDE02G4478, CDE05G1731, CDE06G0739, CDE06G2822, CDE08G0640

Identifier: 22.3.1.8.4
Parent bin: Vesicle trafficking > post-Golgi trafficking > clathrin coated vesicle (CCV) machinery > CCV accessory factor activities
